A KEGG organism pathway
Organism: Cryptococcus deuterogattii (Eukaryotes > Fungi > Basidiomycetes > Tremellomycetes)
The steps and any description are KEGG's general ones. This genome's genes are matched to them by orthology.

Reaction sequence 1:
(1) Pimeloyl-[acyl-carrier protein] => 8-Amino-7-oxononanoate. Pimeloyl-[acyl-carrier protein] + L-Alanine <=> 8-Amino-7-oxononanoate + Acyl-carrier protein + CO2 (R10124, EC 2.3.1.47). Catalysed by 8-amino-7-oxononanoate synthase: CNBG_0331.
(2) New starting compound: Pimeloyl-CoA => 8-Amino-7-oxononanoate. Pimeloyl-CoA + L-Alanine <=> 8-Amino-7-oxononanoate + CoA + CO2 (R03210, EC 2.3.1.47). Catalysed by 8-amino-7-oxononanoate synthase: CNBG_0331.
(3) 8-Amino-7-oxononanoate => 7,8-Diaminononanoate. S-Adenosyl-L-methionine + 8-Amino-7-oxononanoate <=> S-Adenosyl-4-methylthio-2-oxobutanoate + 7,8-Diaminononanoate (R03231, EC 2.6.1.62). Catalysed by bifunctional dethiobiotin synthetase / spermidine---8-amino-7-oxononanoate transaminase: CNBG_6120.
(4) 7,8-Diaminononanoate => Dethiobiotin. ATP + 7,8-Diaminononanoate + CO2 <=> ADP + Orthophosphate + Dethiobiotin (R03182, EC 6.3.3.3). Catalysed by bifunctional dethiobiotin synthetase / spermidine---8-amino-7-oxononanoate transaminase: CNBG_6120.
(5) Dethiobiotin => Biotin. Dethiobiotin + Sulfur donor + 2 S-Adenosyl-L-methionine + 2 e- + 2 H+ <=> Biotin + 2 L-Methionine + 2 5'-Deoxyadenosine (R01078, EC 2.8.1.6). Catalysed by biotin synthase: CNBG_1944.

Further reactions:
* 8-Amino-7-(carboxyamino)nonanoate => Dethiobiotin. 8-Amino-7-(carboxyamino)nonanoate + ATP <=> Dethiobiotin + ADP + Orthophosphate (R12934, EC 6.3.3.3). Catalysed by bifunctional dethiobiotin synthetase / spermidine---8-amino-7-oxononanoate transaminase: CNBG_6120.
* 8-Amino-7-oxononanoate => 7,8-Diaminononanoate. Spermidine + 8-Amino-7-oxononanoate <=> N-(3-Aminopropyl)-4-aminobutanal + 7,8-Diaminononanoate (R13517, EC 2.6.1.127). Catalysed by bifunctional dethiobiotin synthetase / spermidine---8-amino-7-oxononanoate transaminase: CNBG_6120.
* Biotin => Biotinyl-5'-AMP. ATP + Biotin <=> Diphosphate + Biotinyl-5'-AMP (R01074, EC 6.3.4.10, 6.3.4.11, 6.3.4.15, 6.3.4.9). Catalysed by biotin---protein ligase: CNBG_9440.
* Biotinyl-5'-AMP => Holo-[carboxylase]. Biotinyl-5'-AMP + Apo-[carboxylase] <=> AMP + Holo-[carboxylase] (R05145, EC 6.3.4.10, 6.3.4.11, 6.3.4.15, 6.3.4.9). Catalysed by biotin---protein ligase: CNBG_9440.

Name of this pathway: Biotin metabolism - Cryptococcus deuterogattii
KEGG pathway cdeu00780
Class: Metabolism > Metabolism of cofactors and vitamins

Biotin (vitamin H or vitamin B7) is the essential cofactor of biotin-dependent carboxylases, such as pyruvate carboxylase and acetyl-CoA carboxylase. Mammals cannot synthesize biotin, while in bacteria, fungi, and plants it is synthesized from pimelate thioester through different pathways. In E. coli and many organisms, pimelate thioester is derived from malonyl-ACP. The pathway starts with the methylation to malonyl-ACP methyl ester, followed by the fatty acid chain elongation cycle to form pimeloyl-ACP methyl ester, which is then demethylated to form pimeloyl-ACP. Pimeloyl-ACP is converted to biotin through the final four steps in the biotin bicyclic ring assembly, which are conserved among biotin-producing organisms. In B. subtilis, biotin is derived from pimeloyl-ACP formed by oxidative cleavage of long-chain acyl-ACPs. Some bacteria synthesize biotin from pimeloyl-CoA derived from pimelate. Biotin is covalently attached to biotin-dependent carboxylase by biotin protein ligase, also known as holocarboxylase synthase in mammals, to form an active holocarboxylase. After degradation of the biotinylated carboxylase into biocytin, it is further degraded by biotinidase to release free biotin, which is recycled in holocarboxylase synthesis. Biotin is catabolized by beta-oxidation of the valeric acid side chain or oxidation of sulfur in the heterocyclic ring.

Modules complete in this genome:
* Biotin biosynthesis, pimeloyl-ACP/CoA => biotin (M00123)
